A KEGG organism pathway
Organism: Leishmania major (Eukaryotes > Protists > Euglenozoa > Kinetoplasts)
Projected from a reference pathway through KEGG orthologs, so not all of it need apply to this organism.

Reactions
* 2-Aminoethylphosphonate => CMP-2-aminoethylphosphonate. CTP + 2-Aminoethylphosphonate <=> Diphosphate + CMP-2-aminoethylphosphonate (R04247, EC 2.7.7.14). Catalysed by ethanolamine-phosphate cytidylyltransferase: LMJF_32_0890.
* CMP-2-aminoethylphosphonate => Diacylglyceryl-2-aminoethylphosphonate. CMP-2-aminoethylphosphonate + 1,2-Diacyl-sn-glycerol <=> CMP + Diacylglyceryl-2-aminoethylphosphonate (R04920, EC 2.7.8.1). Catalysed by ethanolaminephosphotransferase: LMJF_36_5900.

Name of this pathway: Phosphonate and phosphinate metabolism - Leishmania major
KEGG pathway lma00440
Class: Metabolism > Metabolism of other amino acids
